Pathway: Biosynthesis of various siderophores - Acinetobacter venetianus
KEGG pathway avz00975
Organism: Acinetobacter venetianus (Prokaryotes > Bacteria > other Gammaproteobacteria > Acinetobacter)
Derived from the reference map by orthology, which does not show that the pathway is active here.
Only part of this genome's gene assignments is listed here.
Class: Metabolism > Biosynthesis of other secondary metabolites

## Reactions
* Links L-Aspartate 4-semialdehyde and L-2,4-Diaminobutanoate. L-Glutamate + L-Aspartate 4-semialdehyde <=> 2-Oxoglutarate + L-2,4-Diaminobutanoate (R06977, EC 2.6.1.76). Catalysed by diaminobutyrate-2-oxoglutarate transaminase: HWI77_12250, ectB (HWI77_14095), HWI77_18160.
* Links L-2,4-Diaminobutanoate and 1,3-Diaminopropane. L-2,4-Diaminobutanoate <=> 1,3-Diaminopropane + CO2 (R07650, EC 4.1.1.86). Catalysed by L-2,4-diaminobutyrate decarboxylase: HWI77_18155, HWI77_18435.
